dTDP-L-rhamnose biosynthesis I

Organism: Listeria monocytogenes 10403S
Source: 10403s_RastCyc 1.0.2.1
This pathway was predicted computationally in this organism.

Identifier: DTDPRHAMSYN-PWY
Pathway class: O-Antigen Biosynthesis; dTDP-L-Rhamnose-Biosynthesis
Part of: O-antigen building blocks biosynthesis (E. coli)
Evidence: computational

Steps:
1. H+ + α-D-glucose 1-phosphate + dTTP => dTDP-α-D-glucose + diphosphate (EC 2.7.7.24; DTDPGLUCOSEPP-RXN)
   enzyme: Glucose-1-phosphate thymidylyltransferase (EC 2.7.7.24), encoded by LMRG_00543
2. dTDP-α-D-glucose => H2O + dTDP-4-dehydro-6-deoxy-α-D-glucose (EC 4.2.1.46; DTDPGLUCDEHYDRAT-RXN)
   enzyme: FIG030688: dTDP-glucose 4,6-dehydratase (EC 4.2.1.46), encoded by LMRG_00545
3. dTDP-4-dehydro-6-deoxy-α-D-glucose => dTDP-4-dehydro-6-deoxy-β-L-mannose (EC 5.1.3.13; DTDPDEHYDRHAMEPIM-RXN)
   enzyme: dTDP-4-dehydrorhamnose 3,5-epimerase (EC 5.1.3.13), encoded by LMRG_00544
4. H+ + NADPH + dTDP-4-dehydro-6-deoxy-β-L-mannose => NADP+ + dTDP-6-deoxy-β-L-mannose (EC 1.1.1.133; DTDPDEHYRHAMREDUCT-RXN)
   enzyme: FIG000368: dTDP-4-dehydrorhamnose reductase (EC 1.1.1.133), encoded by LMRG_00546

Genes (4): LMRG_00543, LMRG_00545, LMRG_00544, LMRG_00546
